Pathway: Ubiquinone and other terpenoid-quinone biosynthesis - Streptomyces albidicamelliae
KEGG pathway sabd00130
Organism: Streptomyces albidicamelliae (Prokaryotes > Bacteria > Actinomycetota > Streptomyces)
The steps and any description are KEGG's general ones. This genome's genes are matched to them by orthology.
Only part of this genome's gene assignments is listed here.
Class: Metabolism > Metabolism of cofactors and vitamins

Menaquinone biosynthesis, modified futalosine pathway (module M00931, partly present)
(1) Chorismate => 3-[(1-Carboxyvinyl)oxy]benzoate. Chorismate <=> 3-[(1-Carboxyvinyl)oxy]benzoate + H2O (R10666, EC 4.2.1.151). Catalysed by chorismate dehydratase: N8I86_17535.
(2) 3-[(1-Carboxyvinyl)oxy]benzoate => 6-Amino-6-deoxyfutalosine. S-Adenosyl-L-methionine + 3-[(1-Carboxyvinyl)oxy]benzoate + H2O <=> 6-Amino-6-deoxyfutalosine + L-Methionine + HCO3- (R10667, EC 2.5.1.120). Catalysed by aminodeoxyfutalosine synthase: mqnE (N8I86_17620).
(3) 6-Amino-6-deoxyfutalosine => Dehypoxanthine futalosine. Reaction R10668.
(4) Dehypoxanthine futalosine => Cyclic dehypoxanthine futalosine. Dehypoxanthine futalosine + S-Adenosyl-L-methionine <=> Cyclic dehypoxanthine futalosine + 5'-Deoxyadenosine + L-Methionine (R08588, EC 1.21.98.1). Catalysed by cyclic dehypoxanthinyl futalosine synthase: mqnC (N8I86_17520).
(5) Cyclic dehypoxanthine futalosine => 1,4-Dihydroxy-6-naphthoate. Reaction R08589.

Further reactions
- (1R,6R)-6-Hydroxy-2-succinylcyclohexa-2,4-diene-1-carboxylate => 2-Succinylbenzoate. 2-Succinylbenzoate + H2O <=> (1R,6R)-6-Hydroxy-2-succinylcyclohexa-2,4-diene-1-carboxylate (R04031, EC 4.2.1.113). Catalysed by o-succinylbenzoate synthase: menC (N8I86_37555).
- 2-Polyprenyl-6-hydroxyphenol => 2-Polyprenyl-6-methoxyphenol. 2-Polyprenyl-6-hydroxyphenol + S-Adenosyl-L-methionine <=> 2-Polyprenyl-6-methoxyphenol + S-Adenosyl-L-homocysteine (R08769, EC 2.1.1.222). Catalysed by 2-polyprenyl-6-hydroxyphenyl methylase / 3-demethylubiquinone-9 3-methyltransferase: ubiG (N8I86_30030).
- 3-Demethylubiquinol => Ubiquinol. S-Adenosyl-L-methionine + 3-Demethylubiquinol <=> S-Adenosyl-L-homocysteine + Ubiquinol (R12657, EC 2.1.1.64). Catalysed by 2-polyprenyl-6-hydroxyphenyl methylase / 3-demethylubiquinone-9 3-methyltransferase: ubiG.
